Mycobacterium tuberculosis variant bovis AF2122/97
==================================================

Carbohydrate-active enzymes of this genome, by CAZy family (locus or protein name [GenBank protein]).
Taxonomy ID: 233413
Lineage: cellular organisms; Bacteria; Bacillati; Actinomycetota; Actinomycetes; Mycobacteriales; Mycobacteriaceae; Mycobacterium; Mycobacterium tuberculosis complex; Mycobacterium tuberculosis; Mycobacterium tuberculosis variant bovis
Glycoside Hydrolases (GH) in 31 proteins; GlycosylTransferases (GT) in 45 proteins; Carbohydrate Esterases (CE) in 15 proteins; Carbohydrate-Binding Modules (CBM) in 6 proteins

GH3 (2): Mb0243 (LpqI) [SIT98740.1]; Mb0192 (BglS) [SIT98658.1]
GH5 (1): Mb3123 [SIU01748.1]
GH6 (1): Mb0063 (CelA1) [SIT98438.1]
GH12 (1): Mb1120 (CelA2b) (fragment) [SIT99720.1]
GH13 (5): Mb0131 (TreS) [SIT98553.1]; Mb1362c (GlgE) [SIT99965.1]; Mb2498 (AglA) [SIU01114.1]; Mb1589c (TreYb) (fragment) [SIU00192.1]; Mb1590c (TreYa) (fragment) [SIU00193.1]
GH15 (1): Mb2425 [SIU01040.1]
GH16 (1): Mb0323 [SIT98863.1]
GH23 (1): Mb3926c (fragment) [SIU02558.1]
GH38 (1): Mb0667 (fragment) [SIT99265.1]
GH57 (1): Mb3057 [SIU01681.1]
GH65 (2): Mb3434 [SIU02063.1]; Mb2029 (OtsB1) [SIU00636.1]
GH76 (1): Mb0372c [SIT98932.1]
GH77 (1): Mb1810c (MalQ) [SIU00414.1]
GH92 (1): Mb0599 [SIT99196.1]
GH183 (2): BQ2027_MB1783C [SIU00386.1]; BQ2027_MB3734C [SIU02363.1]
GHnc (6): Mb1262c [SIT99863.1]; Mb1050 [SIT99649.1]; Mb1916c (RpfC) [SIU00520.1]; Mb2410c (RpfD) [SIU01023.1]; Mb2477c (RpfE) [SIU01092.1]; BQ2027_MB2554C [SIU01170.1]
GT1 (6): Mb2982c (fragment) [SIU01605.1]; Mb1551 [SIU00154.1]; Mb2759c [SIU01377.1]; Mb1553c [SIU00156.1]; Mb2986c [SIU01609.1]; Mb2982cA (fragment) [SIU01604.1]
GT2 (12): Mb1538 [SIU00141.1]; Mb0553 (fragment) [SIT99149.1]; Mb2077c (Ppm1) [SIU00684.1]; Mb3811 [SIU02440.1]; Mb2981 [SIU01603.1]; Mb0715 [SIT99314.1]; Mb3293c (WbbL1) [SIU01922.1]; Mb1547 [SIU00150.1]; Mb3655 [SIU02283.1]; Mb3838c [SIU02467.1]; Mb1545 [SIU00148.1]; Mb3815c [SIU02444.1]
GT4 (8): Mb0496 [SIT99091.1]; Mb0230 [SIT98718.1]; Mb0572 (PimB) [SIT99168.1]; Mb3058 [SIU01682.1]; Mb2642c (PimA) [SIU01260.1]; Mb1244c [SIT99845.1]; Mb2211c [SIU00819.1]; Mb1785c [SIU00388.1]
GT20 (1): Mb3520 (OtsA) [SIU02147.1]
GT28 (1): Mb2177c (MurG) [SIU00785.1]
GT35 (1): Mb1363 (GlgP) [SIT99966.1]
GT39 (1): Mb1029c [SIT99629.1]
GT51 (2): Mb3707 (PonA2) [SIU02335.1]; Mb0051 (Pona1) [SIT98414.1]
GT53 (3): Mb3822 (EmbC) [SIU02451.1]; Mb3823 (EmbA) [SIU02452.1]; Mb3824 (EmbB) [SIU02453.1]
GT81 (1): UDP-Glc: glucosyl-3-phosphoglycerate synthase (GpgS;Mb1240) [SIT99841.1]
GT83 (1): Mb1661c [SIU00265.1]
GT85 (1): Mb3821 [SIU02450.1]
GT87 (2): Mb1190 [SIT99791.1]; Mb2203 [SIU00811.1]
GT89 (1): Mb3835c [SIU02464.1]
GT119 (2): BQ2027_MB2178C (FtsW) [SIU00786.1]; BQ2027_MB0017C (RodA) [SIT98362.1]
GTnc (2): Mb1552 (WbbL2) [SIU00155.1]; Mb2692 (AftC) [SIU01310.1]
CE1 (5): Mb3833c (FbpD) [SIU02462.1]; Mb3834c (FbpA) [SIU02463.1]; Mb1918c (FbpB) [SIU00522.1]; Mb0134c (FbpC) [SIT98556.1]; Mb0972c (fragment) [SIT99570.1]
CE4 (1): Mb1126 [SIT99726.1]
CE5 (6): Mb2006c (Cfp21) [SIU00612.1]; Mb3481 (Cut3) [SIU02109.1]; Mb2323 (Cut2) [SIU00935.1]; Mb3751 (Cut5) [SIU02380.1]; Mb3482 [SIU02110.1]; Mb1788 (Cut1) [SIU00391.1]
CE9 (1): Mb3365 (NagA) [SIU01994.1]
CE14 (2): Mb1203 (Mshb) [SIT99804.1]; Mb1111 (McA) [SIT99710.1]
CBM2 (1): Mb2009 [SIU00615.1]
CBM13 (1): Mb1454 [SIU00057.1]
CBM48+GH13 (3): Mb1588c (TreZ) [SIU00191.1]; Mb1591c (TreX) [SIU00194.1]; Mb1361c (GlgB) [SIT99964.1]
CBM50+CBM50 (1): Mb1319 [SIT99922.1]